Valine, leucine and isoleucine degradation in unclassified Parabacteroides (metagenomic species pangenome msp_0694)
Subsystem of Gut microbiome atlas model msp_0694, a genome-scale metabolic model of unclassified Parabacteroides (metagenomic species pangenome msp_0694). It holds 8 reactions.
The model file names no subsystems; reactions are grouped by the subsystem or pathway that their identifiers have in BiGG, VMH, KEGG or MetaCyc, so a group may be only a fragment of its pathway.

- L-methylmalonyl-CoA <-> Succinyl-CoA in the cytosol. (R)-2-Methyl-3-oxopropanoyl-CoA CoA-carbonylmutase (EC 5.4.99.2), no gene assigned.
- 2-Oxoglutarate + L-Leucine <-> L-Glutamate + 4MOP in the cytosol. L-Leucine:2-oxoglutarate aminotransferase (EC 2.6.1.42, 2.6.1.6, 2.6.1.67), no gene assigned.
- 2-Oxoglutarate + L-Valine <-> L-Glutamate + 3-Methyl-2-oxobutanoate in the cytosol. L-Valine:2-oxoglutarate aminotransferase (EC 2.6.1.42, 2.6.1.6), no gene assigned.
- 2-Oxoglutarate + L-Isoleucine <-> L-Glutamate + 3MOP in the cytosol. L-Isoleucine:2-oxoglutarate aminotransferase (EC 2.6.1.42), no gene assigned.
- ATP + Propionyl-CoA + H2CO3 -> ADP + Phosphate + H+ + D-methylmalonyl-CoA in the cytosol. Propanoyl-CoA:carbon-dioxide ligase (ADP-forming) (EC 6.4.1.3), no gene assigned.
- L-methylmalonyl-CoA <-> D-methylmalonyl-CoA in the cytosol. (R)-2-Methyl-3-oxopropanoyl-CoA 2-epimerase (EC 5.1.99.1), no gene assigned.
- FADH2 + Dimethylacryloyl-CoA -> FAD + Isovaleryl-CoA in the cytosol. 3-Methylbutanoyl-CoA:(acceptor) 2,3-oxidoreductase (EC 1.3.99.3, 1.3.99.10), no gene assigned.
- ATP + H2CO3 + Dimethylacryloyl-CoA <-> ADP + Phosphate + H+ + 3-Methylglutaconyl-CoA in the cytosol. 3-Methylcrotonoyl-CoA:carbon-dioxide ligase (ADP-forming) (EC 6.4.1.4), no gene assigned.